Organism: Paenibacillus psychroresistens. Proteins placed by automatic annotation (unreviewed entries).

Member: pyridoxal 5'-phosphate synthase (glutamine hydrolyzing) (EC 4.3.3.6). Genes: pdxS (EHS13_00080, A0A6B8RB50)
  aldehydo-D-ribose 5-phosphate + D-glyceraldehyde 3-phosphate + L-glutamine = pyridoxal 5'-phosphate + L-glutamate + phosphate + 3 H2O + H(+) [RHEA:31507]
Member: pyridoxal 5'-phosphate synthase (glutamine hydrolyzing) (EC 4.3.3.6); glutaminase (EC 3.5.1.2). Genes: pdxT (EHS13_00085, A0A6B8RD84)
  aldehydo-D-ribose 5-phosphate + D-glyceraldehyde 3-phosphate + L-glutamine = pyridoxal 5'-phosphate + L-glutamate + phosphate + 3 H2O + H(+) [RHEA:31507]
  L-glutamine + H2O = L-glutamate + NH4(+) [RHEA:15889]

Pathway: pyridoxal 5'-phosphate biosynthesis (cofactor biosynthesis) in Paenibacillus psychroresistens.
